Organism: Rhynchosporium secalis. Proteins placed by automatic annotation (unreviewed entries).

Member: sulfate adenylyltransferase (EC 2.7.7.4); adenylyl-sulfate kinase (EC 2.7.1.25). Genes: MET3 (RSE6_06997, A0A1E1MBY6)
  sulfate + ATP + H(+) = adenosine 5'-phosphosulfate + diphosphate [RHEA:18133]
  adenosine 5'-phosphosulfate + ATP = 3'-phosphoadenylyl sulfate + ADP + H(+) [RHEA:24152]

Pathway: sulfate assimilation (sulfur metabolism) in Rhynchosporium secalis.
